Organism: Nitrincola nitratireducens. Proteins placed by automatic annotation (unreviewed entries).

Sub-pathway: UDP from UMP (UMPK route)
Step 1 of 1: UMP kinase (EC 2.7.4.22). Genes: pyrH (D791_00925, W9UXQ7)
  UMP + ATP = UDP + ADP [RHEA:24400]

Sub-pathway: CTP from UDP
Step 2 of 2: CTP synthase (glutamine hydrolyzing) (EC 6.3.4.2). Genes: pyrG (D791_00942, W9VNK1)
  UTP + L-glutamine + ATP + H2O = CTP + L-glutamate + ADP + phosphate + 2 H(+) [RHEA:26426]
  UTP + NH4(+) + ATP = CTP + ADP + phosphate + 2 H(+) [RHEA:16597]
  L-glutamine + H2O = L-glutamate + NH4(+) [RHEA:15889]

Pathway: CTP biosynthesis via de novo pathway (pyrimidine metabolism) in Nitrincola nitratireducens.
